# LOC106295891 targets

Organism: Brassica oleracea
Source: PlantRegMap
Method: promoter motif matches that lie in conserved elements or pass the FunTFBS conservation filter

Targets with a functional binding site (FunTFBS) (306):
LOC106292819, LOC106326347, LOC106306353, LOC106307951, LOC106315753, LOC106306129, LOC106315670, LOC106311363, LOC106327707, LOC106306146, LOC106302274, LOC106327041, LOC106300363, LOC106327541, LOC106320623, LOC106325814, LOC106300011, LOC106305415, LOC106312794, LOC106334950, LOC106318781, LOC106328110, LOC106306851, LOC106342085, LOC106310536,
LOC106295935, LOC106333015, LOC106344323, LOC106328266, LOC106317201, LOC106307088, LOC106321231, LOC106342202, LOC106293291, LOC106334974, LOC106344982, LOC106316810, LOC106316459, LOC106342172, LOC106292904, LOC106312956, LOC106322859, LOC106312724, LOC106339937, LOC106312444, LOC106319075, LOC106302151, LOC106306852, LOC106305158, LOC106292721,
LOC106315315, LOC106311735, LOC106306790, LOC106320508, LOC106300899, LOC106307696, LOC106312971, LOC106307695, LOC106319782, LOC106342375, LOC106300403, LOC106337881, LOC106324841, LOC106342043, LOC106310529, LOC106319310, LOC106299199, LOC106333726, LOC106318882, LOC106310957, LOC106322802, LOC106334446, LOC106335003, LOC106305364, LOC106342086,
LOC106297083, LOC106339749, LOC106339435, LOC106297734, LOC106300656, LOC106293372, LOC106320172, LOC106328389, LOC106305542, LOC106317750, LOC106309771, LOC106305865, LOC106326210, LOC106343741, LOC106331555, LOC106299969, LOC106307688, LOC106337377, LOC106337536, LOC106321043, LOC106311572, LOC106301832, LOC106318104, LOC106301392, LOC106322439,
LOC106296514, LOC106322865, LOC106336017, LOC106292983, LOC106313146, LOC106300550, LOC106332074, LOC106315775, LOC106339487, LOC106342692, LOC106339641, LOC106309958, LOC106299821, LOC106295441, LOC106336327, LOC106324633, LOC106294922, LOC106343520, LOC106325161, LOC106342192, LOC106308236, LOC106295859, LOC106330751, LOC106338648, LOC106331466,
LOC106307286, LOC106311715, LOC106306952, LOC106297025, LOC106294742, LOC106333272, LOC106327095, LOC106331628, LOC106319224, LOC106342457, LOC106306337, LOC106306492, LOC106305671, LOC106324953, LOC106327751, LOC106335990, LOC106304934, LOC106333589, LOC106335225, LOC106313341, LOC106337346, LOC106343945, LOC106298131, LOC106310959, LOC106313966,
LOC106336999, LOC106300150, LOC106326670, LOC106324619, LOC106293072, LOC106325343, LOC106324554, LOC106295493, LOC106316642, LOC106335605, LOC106301827, LOC106295489, LOC106329728, LOC106296255, LOC106305933, LOC106313600, LOC106299755, LOC106328899, LOC106317841, LOC106327851, LOC106299438, LOC106295707, LOC106301362, LOC106336301, LOC106322896,
LOC106319166, LOC106326843, LOC106331713, LOC106305668, LOC106317621, LOC106307340, LOC106335116, LOC106325258, LOC106296404, LOC106319762, LOC106340888, LOC106326752, LOC106303936, LOC106335543, LOC106319934, LOC106318868, LOC106328738, LOC106339089, LOC106342959, LOC106324446, LOC106297028, LOC106323338, LOC106307274, LOC106319375, LOC106317832,
LOC106294980, LOC106301435, LOC106294587, LOC106323119, LOC106317849, LOC106294512, LOC106329344, LOC106317856, LOC106314194, LOC106317587, LOC106312759, LOC106334941, LOC106335484, LOC106309728, LOC106328447, LOC106310593, LOC106326378, LOC106309565, LOC106335662, LOC106301039, LOC106315614, LOC106298254, LOC106296983, LOC106312498, LOC106304282,
LOC106333267, LOC106340390, LOC106318181, LOC106315538, LOC106328486, LOC106333517, LOC106300845, LOC106303892, LOC106325799, LOC106336411, LOC106340287, LOC106298462, LOC106335043, LOC106309917, LOC106311568, LOC106298936, LOC106319761, LOC106296042, LOC106340191, LOC106319936, LOC106324679, LOC106316971, LOC106320201, LOC106292702, LOC106332460,
LOC106337226, LOC106307442, LOC106312407, LOC106312394, LOC106300808, LOC106299558, LOC106335215, LOC106295910, LOC106298262, LOC106342520, LOC106300795, LOC106296723, LOC106301599, LOC106334604, LOC106343173, LOC106304366, LOC106301756, LOC106343999, LOC106312333, LOC106339986, LOC106332965, LOC106296960, LOC106312819, LOC106295075, LOC106311696,
LOC106316415, LOC106311716, LOC106312445, LOC106316836, LOC106306014, LOC106332447, LOC106318979, LOC106327819, LOC106339571, LOC106319312, LOC106333332, LOC106324991, LOC106312258, LOC106295851, LOC106295198, LOC106309639, LOC106301485, LOC106328909, LOC106300963, LOC106309672, LOC106305864, LOC106335846, LOC106296311, LOC106326783, LOC106312358,
LOC106341713, LOC106324925, LOC106322455, LOC106312457, LOC106343574, LOC106294817

Targets with a motif in a conserved element (664):
LOC106326940, LOC106336495, LOC106340023, orf135, LOC106335806, LOC106300037, TRNAD-GUC, LOC106307318, LOC106305902, LOC106312245, LOC106311823, LOC106304295, LOC106304872, LOC106335679, LOC106305198, LOC106303311, LOC106336656, LOC106315248, LOC106332078, LOC106326726, LOC106297084, LOC106343675, LOC106312289, LOC106320601, LOC106339879,
LOC106293574, LOC106305472, LOC106336816, LOC106312723, LOC106315692, LOC106304651, LOC106318512, LOC106312461, LOC106292331, LOC106306581, LOC106338075, LOC106305833, LOC106300127, LOC106300469, LOC106304076, LOC106320780, LOC106303859, LOC106293030, LOC106293639, LOC106334998, LOC106312760, LOC106308099, LOC106303333, LOC106296034, LOC106340182,
LOC106297008, LOC106336073, LOC106337345, LOC106327476, LOC106342595, LOC106319537, LOC106306735, LOC106327179, LOC106313428, LOC106294801, LOC106295947, LOC106331307, LOC106321252, LOC106293399, LOC106334815, LOC106327944, LOC106313949, LOC106314173, LOC106319515, LOC106299983, LOC106308867, LOC106300213, LOC106312610, LOC106301545, LOC106310705,
LOC106341354, LOC106341528, LOC106292793, LOC106334533, LOC106315702, LOC106294334, LOC106334804, LOC106301897, LOC106312612, LOC106336421, LOC106298692, LOC106334279, LOC106311723, LOC106305697, LOC106328366, LOC106310086, LOC106319434, LOC106309651, LOC106340486, LOC106298579, LOC106296883, LOC106322008, LOC106313960, LOC106332600, LOC106326822,
LOC106332224, LOC106332109, LOC106316680, LOC106337695, LOC106319160, LOC106311181, LOC106303861, LOC106306234, LOC106297737, LOC106311758, LOC106343799, LOC106334373, LOC106309457, LOC106342594, LOC106329109, LOC106333587, LOC106298737, LOC106316136, LOC106329221, LOC106334963, LOC106309214, LOC106336743, LOC106309370, LOC106298623, LOC106319518,
LOC106329726, LOC106301192, LOC106295747, LOC106326637, LOC106327772, LOC106327125, LOC106316160, LOC106303350, LOC106312280, LOC106311642, LOC106328079, LOC106338414, LOC106313020, LOC106343698, LOC106328559, LOC106307467, LOC106294101, LOC106312217, LOC106308728, LOC106292607, LOC106342477, nad6, LOC106322524, LOC106330091, LOC106342556,
LOC106293715, LOC106336223, LOC106335808, LOC106311936, LOC106319833, LOC106324417, LOC106328679, LOC106316763, LOC106324797, LOC106307178, LOC106295560, LOC106309768, LOC106306099, LOC106328936, LOC106321854, LOC106329047, LOC106331515, LOC106313229, LOC106292808, LOC106343619, LOC106327525, LOC106294117, LOC106315801, TRNAF-GAA, LOC106305730,
LOC106336463, LOC106336580, LOC106339698, LOC106332593, LOC106320139, LOC106343717, LOC106305856, LOC106311680, LOC106300816, LOC106343959, LOC106339923, LOC106337299, LOC106315758, LOC106308203, LOC106319482, LOC106336550, LOC106309735, LOC106322832, LOC106306880, LOC106329763, LOC106307983, LOC106343430, LOC106323529, LOC106322655, LOC106318115,
LOC106320416, LOC106314058, LOC106345060, LOC106344904, LOC106317886, LOC106307335, LOC106310105, LOC106299984, LOC106322443, LOC106308072, LOC106301613, LOC106293207, LOC106319732, LOC106327926, LOC106306166, LOC106313293, LOC106315918, LOC106329080, LOC106296026, LOC106342573, LOC106317535, LOC106304072, LOC106318818, LOC106343973, LOC106294936,
LOC106299530, LOC106334756, LOC106298408, LOC106292302, LOC106338063, LOC106304317, LOC106295090, LOC106326755, LOC106327331, LOC106302062, LOC106322958, LOC106302821, LOC106296093, LOC106307043, LOC106337265, LOC106344127, LOC106315373, LOC106315072, LOC106325088, LOC106316451, LOC106307344, LOC106301378, LOC106319320, LOC106342039, LOC106342860,
LOC106330047, LOC106293225, LOC106326287, LOC106325975, LOC106334536, LOC106315298, LOC106322985, LOC106332951, LOC106338822, LOC106313227, LOC106296317, LOC106294932, LOC106317179, LOC106343903, LOC106328670, LOC106334270, LOC106326228, LOC106328745, LOC106336523, LOC106340824, LOC106311794, LOC106335809, LOC106343040, LOC106325431, LOC106310618,
LOC106344473, LOC106301818, LOC106317035, LOC106298378, LOC106318978, LOC106329414, LOC106294522, LOC106313905, LOC106317681, LOC106340413, LOC106318242, LOC106296658, LOC106336883, LOC106339670, LOC106305901, LOC106342434, LOC106306055, LOC106309093, LOC106327177, LOC106299267, LOC106303429, LOC106333849, LOC106315531, LOC106335780, LOC106334397,
LOC106300240, LOC106321254, LOC106329374, LOC106318028, LOC106336796, LOC106313330, LOC106341323, LOC106292681, LOC106309526, LOC106312049, LOC106344030, LOC106335988, LOC106295895, LOC106303744, LOC106326414, LOC106310504, LOC106328150, LOC106329120, LOC106334907, LOC106296500, LOC106337042, LOC106322679, LOC106341129, LOC106309317, LOC106306589,
LOC106342846, LOC106332440, LOC106296859, LOC106342365, LOC106334282, LOC106324840, LOC106318712, LOC106337641, LOC106312019, LOC106329553, TRNAY-GUA, LOC106334490, LOC106338799, LOC106313487, LOC106342621, LOC106315587, LOC106331923, LOC106295948, LOC106293078, LOC106301888, LOC106315610, LOC106295347, LOC106307816, LOC106332703, LOC106308060,
LOC106326283, LOC106306022, LOC106341709, LOC106298693, LOC106344193, LOC106292842, LOC106336655, LOC106327333, LOC106316541, LOC106335824, LOC106296590, LOC106299900, LOC106302564, LOC106298074, LOC106314531, LOC106304524, LOC106320067, LOC106313508, LOC106296040, LOC106304493, LOC106335910, LOC106313375, LOC106311654, LOC106341636, LOC106325364,
LOC106292732, LOC106303030, LOC106301584, LOC106304051, LOC106344769, LOC106299709, LOC106334769, LOC106343120, LOC106319662, LOC106341098, LOC106293108, LOC106309304, LOC106339635, LOC106311590, LOC106316858, LOC106307037, LOC106312732, LOC106341351, LOC106312011, LOC106328360, LOC106311071, LOC106337010, LOC106292852, LOC106333670, LOC106307649,
LOC106338946, LOC106311087, LOC106332710, LOC106319887, LOC106301069, LOC106344547, LOC106318792, LOC106343431, LOC106305801, LOC106298157, LOC106293416, LOC106295102, LOC106304528, LOC106342478, LOC106300739, LOC106301431, LOC106339471, LOC106298722, LOC106299908, LOC106317759, LOC106297867, LOC106307763, LOC106314147, LOC106337040, LOC106319024,
LOC106343878, LOC106322720, TRNAH-GUG, LOC106343567, LOC106301297, LOC106306615, LOC106340787, LOC106299444, LOC106335000, LOC106324766, LOC106343655, LOC106301973, LOC106344064, LOC106292526, LOC106301528, LOC106300591, LOC106341298, LOC106296004, LOC106306128, LOC106320255, LOC106336004, LOC106342726, LOC106331280, LOC106325180, LOC106325599,
LOC106308335, LOC106305694, LOC106307304, LOC106304031, LOC106343693, LOC106298090, LOC106320215, LOC106343751, LOC106327173, LOC106333701, LOC106333815, LOC106342596, LOC106335594, LOC106295586, LOC106329137, LOC106336501, LOC106321125, LOC106342672, LOC106300528, LOC106309448, LOC106335645, LOC106292576, LOC106342281, LOC106320214, LOC106317133,
LOC106327792, LOC106331714, LOC106304079, LOC106295077, LOC106327440, LOC106296526, LOC106332320, LOC106343517, LOC106322684, LOC106294529, LOC106312097, LOC106309787, LOC106298148, LOC106316452, LOC106336504, LOC106322580, LOC106330828, LOC106318924, LOC106293819, LOC106294301, LOC106316040, LOC106310246, LOC106319459, LOC106327757, LOC106316259,
LOC106339832, LOC106300608, LOC106296183, LOC106309409, LOC106316100, LOC106329299, LOC106311299, LOC106301636, LOC106335141, LOC106333048, rrn5, LOC106293726, LOC106329091, LOC106309659, LOC106306910, LOC106318731, LOC106319226, LOC106310530, LOC106328605, LOC106323264, LOC106295870, LOC106312761, LOC106301632, LOC106317729, LOC106297700,
LOC106338806, LOC106329662, LOC106292369, LOC106306024, LOC106307861, LOC106330189, LOC106299445, LOC106325350, LOC106324693, LOC106343429, LOC106319339, LOC106317949, LOC106311724, LOC106318628, LOC106312449, LOC106325863, LOC106294770, LOC106339311, LOC106327913, LOC106337701, LOC106298370, LOC106333081, LOC106293696, LOC106344830, LOC106331199,
LOC106312360, LOC106318521, LOC106333028, LOC106308369, LOC106332831, TRNAM-CAU, LOC106312260, LOC106304189, LOC106302757, LOC106341865, LOC106313217, LOC106328700, LOC106300740, LOC106322617, LOC106333953, LOC106327960, LOC106309479, LOC106316433, LOC106301748, LOC106337024, LOC106296997, LOC106300204, LOC106337625, LOC106311520, LOC106335173,
LOC106307674, LOC106343965, LOC106308817, LOC106293129, LOC106313164, LOC106299911, LOC106328459, LOC106301220, LOC106327656, LOC106301757, LOC106308027, LOC106311405, LOC106311841, LOC106337951, LOC106302756, LOC106326672, LOC106334731, LOC106307069, LOC106318782, LOC106339903, LOC106322872, LOC106309928, LOC106340377, LOC106329413, LOC106292554,
LOC106299109, LOC106306278, LOC106307272, LOC106315861, LOC106325774, LOC106327844, LOC106343610, LOC106328251, LOC106297065, LOC106342071, LOC106309337, LOC106311809, LOC106299251, LOC106296048, LOC106332881, LOC106336102, LOC106304073, LOC106310109, LOC106317716, LOC106319014, LOC106311628, LOC106343283, LOC106333127, LOC106294267, LOC106339841,
LOC106328437, LOC106309846, LOC106314617, LOC106307530, LOC106305707, LOC106319484, LOC106310280, LOC106294585, LOC106323640, LOC106294852, LOC106332144, LOC106305728, LOC106312114, LOC106309922, LOC106325155, LOC106301999, LOC106335397, LOC106301241, LOC106310887, LOC106294882, LOC106309716, LOC106342958, LOC106323525, LOC106306387, LOC106312221,
LOC106316334, LOC106310021, LOC106344008, LOC106339517, LOC106307007, LOC106305626, LOC106304509, LOC106315491, LOC106340148, LOC106318375, LOC106294574, LOC106313805, LOC106343391, LOC106313661

Product: transcription factor bHLH74-like
